Organism: Brassica rapa FPsc
Source: Brapa_fpscCyc enzyme list, placed on PMN pathways by enzyme name (computationally predicted pathway/genome database)

Reaction steps:
1. UDP-α-D-glucose + H2O + 2 NAD+ => UDP-α-D-glucuronate + 2 NADH + 3 H+ (EC 1.1.1.22)
   enzyme: UDP-glucose 6-dehydrogenase, encoded by Brara.I03123, Brara.G01451, Brara.B00604, Brara.C00673, Brara.J01951, Brara.D00947
2. UDP-α-D-glucuronate + H+ => UDP-α-D-xylose + CO2 (EC 4.1.1.35)
   enzyme: UDP-xylose synthase, encoded by Brara.K00015, Brara.F00592, Brara.D00052, Brara.I03641, Brara.I05319, Brara.D01666, Brara.D00525, Brara.D02861, Brara.I04341, Brara.F00509, Brara.C01095, Brara.G01983, Brara.H02885, Brara.G01400, Brara.C02371, Brara.B01108, Brara.D01722

Genes (23): Brara.I03123, Brara.G01451, Brara.B00604, Brara.C00673, Brara.J01951, Brara.D00947, Brara.K00015, Brara.F00592, Brara.D00052, Brara.I03641, Brara.I05319, Brara.D01666, Brara.D00525, Brara.D02861, Brara.I04341, Brara.F00509, Brara.C01095, Brara.G01983, Brara.H02885, Brara.G01400, Brara.C02371, Brara.B01108, Brara.D01722

The pathway described above is: UDP-α-D-xylose biosynthesis

Identifier: PWY-4821
Synonyms: UDP-xylose biosynthesis; UDP-D-xylose biosynthesis
Pathway class: UDP-sugar Biosynthesis
Part of: UDP-sugars interconversion
Sub-pathways: UDP-α-D-glucuronate biosynthesis (from UDP-glucose)
Linked pathways: UDP-α-D-glucose -> UDP-α-D-glucose biosynthesis I
Evidence in the reference record: computational

Summary (from the reference record of this pathway):
General Information: UDP-xylose (UDP-Xyl) is a nucleotide sugar involved in the synthesis of diverse plant cell wall hemicellulose (xyloglucan, xylan) and minor plant metabolites. Moreover, UDP-Xyl is required for the synthesis of glycoproteins, animal proteoglycans and fungal polysaccharides (for review see [PMID 12481102]). This Pathway in Plants: In plants, the biosynthesis of UDP-Xyl occurs both in the cytosol and in membrane-bound compartments. The major biosynthesis route occurs through the conversion of UDP-glucose (UDP-Glc). This conversion involves two enzymatic steps: the oxidation of UDP-Glc to UDP-glucuronate (UDP-GlcA) by a UDP-Glc dehydrogenase and the subsequent decarboxylation to UDP-Xyl by a UDP-GlcA decarboxylase. Regulation of these enzymes is important in understanding the partitioning of carbon into hemicellulose away from starch, sucrose and cellulose, which are irreversible processes. Biochemical evidence suggests that the timing of expression of UDP-Glc dehydrogenase and to some extent that of UDP-GlcA decarboxylase may control the flux of carbon into hemicellulose in vascular differentiating tissues. Key Notes on the Enzymes: In plants, two different types of UDP-Glc dehydrogenases have been identified so far: the first type, exemplified by the UDP-Glc dehydrogenase isolated from soybean nodules [PMID 8938413], has a unique catalytic activity towards UDP-Glc (EC 1.1.1.22); the second type exemplified by the mammalian-like tobacco dehydrogenase [PMID 15821883] has dual dehydrogenase activities towards UDP-Glc (EC 1.1.1.22) and ethanol (EC 1.1.1.1). Similarly, biochemical analysis of UDP-glucuronate decarboxylases suggests that this enzyme may come in different forms [PMID 15821883].
